Organism: Schrenkiella parvula
Source: MapMan bin assignment (PLAZA 5.0)

Genes assigned to this bin (1):
- Sp3g04180

MapMan bin: Protein modification > glycosylation > O-linked glycosylation > serine/threonine O-linked glycosylation > O-fucosyltransferase (OFT1)
Identifier: 18.1.2.2.3
Parent bin: Protein modification > glycosylation > O-linked glycosylation > serine/threonine O-linked glycosylation
